Glycogen biosynthesis in Pseudomonas berkeleyensis

Class: Glycan biosynthesis. Proteins placed by automatic annotation (unreviewed entries).

Member: starch synthase (EC 2.4.1.21). Genes: glgA (HS968_13165, A0A7G5DW24)
  [(1->4)-alpha-D-glucosyl](n) + ADP-alpha-D-glucose = [(1->4)-alpha-D-glucosyl](n+1) + ADP + H(+) [RHEA:18189]
Other members. Genes: glgB (HS968_13280, A0A7G5DGZ9)
